Organism: Zostera marina
Source: MapMan bin assignment (PLAZA 5.0)

Nuclear-encoded organellar (3):
Zosma01g39480 Zosma01g39880 Zosma03g29050

Plastid-encoded (PEP) complex (29):
Zosma01g13560, Zosma01g32480, Zosma01g34770, Zosma01g35730, Zosma01g38120, Zosma03g01660, Zosma03g04190, Zosma03g05920, Zosma03g13300, Zosma03g26790, Zosma04g00840, Zosma04g02390, Zosma04g02480, Zosma05g00130, Zosma05g05150, Zosma05g11890, Zosma05g19990, Zosma05g23190, Zosma05g31360, Zosma06g02320, Zosma06g24090, Zosma06g24930, Zosma06g24970, Zosma07g02180, Zosma07g02500,
Zosma70g00190, Zosma70g00210, Zosma70g00220, Zosma935g00040

MapMan bin: RNA biosynthesis > organelle machinery > RNA polymerase activities
Identifier: 15.6.1
Parent bin: RNA biosynthesis > organelle machinery
Child terms with annotated genes: RNA biosynthesis > organelle machinery > RNA polymerase activities > nuclear-encoded organellar RNA polymerase (NEP) (3); RNA biosynthesis > organelle machinery > RNA polymerase activities > plastid-encoded RNA polymerase (PEP) complex (29)
